Effects of PIP2 hydrolysis

Organism: Danio rerio
Source: Reactome R-DRE-114508

Inferred computationally, by protein orthology, from the curated human pathway; names of forms and residue numbers follow that pathway's proteins.

References, PMID: 9601053, 17157506

Part of: Platelet activation, signaling and aggregation; G alpha (q) signalling events
Child pathways:
- Arachidonate production from DAG

Steps (the source gives no order):

Step 1: DAG kinase produces phosphatidic acid from DAG
Reaction: DAG [plasma membrane] + ATP [cytosol] → 1,2-daG3P [cytosol] + ADP [cytosol]
Enzyme or catalyst: dgkaa [plasma membrane], ATP-dependent diacylglycerol kinase activity (EC 2.7.1.107)
Where:
  DAG = 1,2-diacyl-sn-glycerol
  1,2-daG3P = 1,2-diacyl-sn-glycerol 3-phosphate(2-)
References, PMID: 18062770, 11080611, 2175712, 8626548
Follows, from another pathway: PLC-beta hydrolyses PIP2 to DAG and IP3 (in G alpha (q) signalling events)

Step 2: Activation of Protein Kinase C novel isoforms
Reaction: DAG [plasma membrane] + Protein kinase C, novel isoforms [cytosol] → Protein kinase C, novel isoforms:DAG [plasma membrane]
Where:
  Protein kinase C, novel isoforms = any of PRKCD (prkcda), B8A467, PRKCH (prkcha)
  Protein kinase C, novel isoforms:DAG = complex of DAG, Protein kinase C, novel isoforms
References, PMID: 9601053, 19033211
Follows, from another pathway: PLC-beta hydrolyses PIP2 to DAG and IP3 (in G alpha (q) signalling events)

Step 3: DAG activation of TRPC channels
Reaction: DAG + TRPC3/6/7 → DAG-activated TRPC3/6/7
Takes place in: plasma membrane
Where:
  TRPC3/6/7 = any of trpc7b, trpc6a
  DAG-activated TRPC3/6/7 = complex of DAG, TRPC3/6/7
References, PMID: 10488066, 8986787, 11805119, 9930701, 12032305, 12765690
Follows, from another pathway: PLC-beta hydrolyses PIP2 to DAG and IP3 (in G alpha (q) signalling events)
Leads on, in another pathway, to: Cation influx mediated by TRPC3/6/7 (in Elevation of cytosolic Ca2+ levels)

Participating genes (sub-pathways included) (11): B8A467, E7F0B3, abhd12, abhd6a, daglb, dgkaa, mgll, prkcda, prkcha, trpc6a, trpc7b